A KEGG organism pathway
Organism: Pelecanus crispus (Dalmatian pelican) (Eukaryotes > Animals > Birds > other Neoaves)
The steps and any description are KEGG's general ones. This genome's genes are matched to them by orthology.

[Reaction sequence 1 (genes listed for only part of it)]
(1) L-Lysine => N6-(L-1,3-Dicarboxypropyl)-L-lysine. N6-(L-1,3-Dicarboxypropyl)-L-lysine + NADP+ + H2O <=> L-Lysine + 2-Oxoglutarate + NADPH + H+ (R00716, EC 1.5.1.8). Catalysed by alpha-aminoadipic semialdehyde synthase: AASS (104029622).
(2) N6-(L-1,3-Dicarboxypropyl)-L-lysine <=> L-2-Aminoadipate 6-semialdehyde. N6-(L-1,3-Dicarboxypropyl)-L-lysine + NAD+ + H2O <=> L-Glutamate + L-2-Aminoadipate 6-semialdehyde + NADH + H+ (R02313, EC 1.5.1.9). Catalysed by alpha-aminoadipic semialdehyde synthase: AASS.
(3) L-2-Aminoadipate 6-semialdehyde => L-2-Aminoadipate. L-2-Aminoadipate 6-semialdehyde + NAD+ + H2O <=> L-2-Aminoadipate + NADH + H+ (R03102, EC 1.2.1.31). Catalysed by aldehyde dehydrogenase family 7 member A1: ALDH7A1 (104024630). Alternatively: L-2-Aminoadipate 6-semialdehyde + NADP+ + H2O <=> L-2-Aminoadipate + NADPH + H+ (R03103, EC 1.2.1.31). Catalysed by aldehyde dehydrogenase family 7 member A1: ALDH7A1.
(4) L-2-Aminoadipate <=> 2-Oxoadipate. L-2-Aminoadipate + 2-Oxoglutarate <=> 2-Oxoadipate + L-Glutamate (R01939, EC 2.6.1.39). Catalysed by kynurenine/2-aminoadipate aminotransferase: AADAT (104031921).
(5) 2-Oxoadipate + Enzyme N6-(lipoyl)lysine => [Dihydrolipoyllysine-residue succinyltransferase] S-glutaryldihydrolipoyllysine. 2-Oxoadipate + Enzyme N6-(lipoyl)lysine <=> [Dihydrolipoyllysine-residue succinyltransferase] S-glutaryldihydrolipoyllysine + CO2 (R01940, EC 1.2.4.-). Catalysed by 2-oxoadipate dehydrogenase E1 component: DHTKD1 (104034005). Alternatively: 2-Oxoadipate + Thiamin diphosphate <=> 4-Carboxy-1-hydroxybutyryl-ThPP + CO2 (R13166, EC 1.2.4.-). Catalysed by 2-oxoadipate dehydrogenase E1 component: DHTKD1. Then: 4-Carboxy-1-hydroxybutyryl-ThPP + Enzyme N6-(lipoyl)lysine <=> [Dihydrolipoyllysine-residue succinyltransferase] S-glutaryldihydrolipoyllysine + Thiamin diphosphate (R13167, EC 1.2.4.-). Catalysed by 2-oxoadipate dehydrogenase E1 component: DHTKD1.
(6) [Dihydrolipoyllysine-residue succinyltransferase] S-glutaryldihydrolipoyllysine => Glutaryl-CoA. Glutaryl-CoA + Enzyme N6-(dihydrolipoyl)lysine <=> CoA + [Dihydrolipoyllysine-residue succinyltransferase] S-glutaryldihydrolipoyllysine (R02571, EC 2.3.1.61). Catalysed by 2-oxoglutarate dehydrogenase E2 component (dihydrolipoamide succinyltransferase): DLST (104033266).
  Alternative to steps 5-6: 2-Oxoadipate => Glutaryl-CoA. 2-Oxoadipate + CoA + NAD+ <=> Glutaryl-CoA + CO2 + NADH + H+ (R01933, EC 1.2.1.-). Catalysed by dihydrolipoyl dehydrogenase: DLD (104029250); 2-oxoglutarate dehydrogenase E2 component (dihydrolipoamide succinyltransferase): DLST; 2-oxoadipate dehydrogenase E1 component: DHTKD1.
(7) New starting compound: Enzyme N6-(dihydrolipoyl)lysine => Enzyme N6-(lipoyl)lysine. Enzyme N6-(dihydrolipoyl)lysine + NAD+ <=> Enzyme N6-(lipoyl)lysine + NADH + H+ (R07618, EC 1.8.1.4). Catalysed by dihydrolipoyl dehydrogenase: DLD.
(8) From the product of step 6: Glutaryl-CoA => Crotonoyl-CoA. Reaction R02488. No gene is listed for this step.
(9) Crotonoyl-CoA => (S)-3-Hydroxybutanoyl-CoA. (S)-3-Hydroxybutanoyl-CoA <=> Crotonoyl-CoA + H2O (R03026, EC 4.2.1.17). Catalysed by enoyl-CoA hydratase / 3-hydroxyacyl-CoA dehydrogenase / 3,2-trans-enoyl-CoA isomerase: EHHADH (104035898); enoyl-CoA hydratase / long-chain 3-hydroxyacyl-CoA dehydrogenase: HADHA (104034514).
(10) (S)-3-Hydroxybutanoyl-CoA <=> Acetoacetyl-CoA. (S)-3-Hydroxybutanoyl-CoA + NAD+ <=> Acetoacetyl-CoA + NADH + H+ (R01975, EC 1.1.1.35). Catalysed by 3-hydroxyacyl-CoA dehydrogenase: HADH (104034614); enoyl-CoA hydratase / 3-hydroxyacyl-CoA dehydrogenase / 3,2-trans-enoyl-CoA isomerase: EHHADH.

[Further reactions]
  Acetoacetyl-CoA => Acetyl-CoA. 2 Acetyl-CoA <=> CoA + Acetoacetyl-CoA (R00238, EC 2.3.1.9). Catalysed by acetyl-CoA C-acetyltransferase: ACAT1 (104027416), ACAT2 (104029951).
  Protein lysine => Procollagen 5-hydroxy-L-lysine. Protein lysine + 2-Oxoglutarate + Oxygen <=> Procollagen 5-hydroxy-L-lysine + Succinate + CO2 (R03376, EC 1.14.11.4). Catalysed by procollagen-lysine,2-oxoglutarate 5-dioxygenase 1: PLOD1 (104024520); procollagen-lysine,2-oxoglutarate 5-dioxygenase 2: PLOD2 (104034012).
  Procollagen 5-hydroxy-L-lysine => 5-(D-Galactosyloxy)-L-lysine-procollagen. UDP-alpha-D-galactose + Procollagen 5-hydroxy-L-lysine <=> UDP + 5-(D-Galactosyloxy)-L-lysine-procollagen (R03380, EC 2.4.1.50). Catalysed by collagen beta-1,O-galactosyltransferase: COLGALT2 (104038585).
  L-Hydroxylysine => 5-Phosphooxy-L-lysine. GTP + L-Hydroxylysine <=> GDP + 5-Phosphooxy-L-lysine (R03378, EC 2.7.1.81). Catalysed by hydroxylysine kinase: HYKK (104025327).
  5-Phosphooxy-L-lysine => L-2-Aminoadipate 6-semialdehyde. 5-Phosphooxy-L-lysine + H2O <=> L-2-Aminoadipate 6-semialdehyde + Ammonia + Orthophosphate (R10270, EC 4.2.3.134). Catalysed by 5-phosphonooxy-L-lysine phospho-lyase: PHYKPL (104025017).
  Protein lysine => Protein N6-methyl-L-lysine. Protein lysine + S-Adenosyl-L-methionine <=> Protein N6-methyl-L-lysine + S-Adenosyl-L-homocysteine (R03875, EC 2.1.1.354, 2.1.1.355, 2.1.1.356, 2.1.1.357, 2.1.1.359, 2.1.1.360, 2.1.1.361, 2.1.1.364, 2.1.1.367, 2.1.1.370, 2.1.1.371, 2.1.1.60). Catalysed by [histone H3]-lysine4 N-trimethyltransferase ASH1L: 104034316; [histone H3]-lysine4 N-trimethyltransferase MLL1: KMT2A (104031628); [histone H3]-lysine4 N-trimethyltransferase MLL3: KMT2C (104027327); [histone H3]-lysine4 N-trimethyltransferase MLL5: KMT2E (104034948); [histone H3]-lysine9 N-trimethyltransferase SUV39H: SUV39H2 (104025251); [histone H3]-lysine9 N-trimethyltransferase EHMT: EHMT1 (104033859); [histone H3]-lysine4 N-trimethyltransferase SETD1: SETD1B (104028829); [histone H3]-lysine36 N-trimethyltransferase: SETD2 (104035741); [histone H3]-lysine36 N-dimethyltransferase NSD2: NSD2 (104029138); [histone H3]-lysine4 N-dimethyltransferase / [histone H3]-lysine27 N-dimethyltransferase: NSD3 (104036695); [histone H3]-lysine4/36 N-trimethyltransferase SMYD: SMYD1 (104033572), SMYD2 (104036048); [histone H3]-lysine79 N-trimethyltransferase: DOT1L (104035670); [histone H4]-lysine20 N-methyltransferase SETD8: KMT5A (104023788); [histone H3]-lysine27 N-trimethyltransferase EZH2: EZH2 (104035749); [histone H3]-lysine4 N-methyltransferase: SETD7 (104025880); [histone H3]-lysine9 N-trimethyltransferase PRDM2: PRDM2 (104025590); [histone H3]-lysine36 N-dimethyltransferase SETMAR: 104030302; [histone H3]-lysine36 N-dimethyltransferase NSD1: NSD1 (104038869); [histone H3]-lysine27 N-trimethyltransferase EZH1: EZH1 (104034436); [histone H3]-lysine9 N-trimethyltransferase SETDB2: SETDB2 (104039115); calmodulin-lysine N-methyltransferase: CAMKMT (104037504); [histone H4]-lysine20 N-methyltransferase PRDM6: PRDM6 (104038182); [histone H3]-lysine9 N-methyltransferase: PRDM16 (104023981).
  Protein N6-methyl-L-lysine => Protein N6,N6-dimethyl-L-lysine. S-Adenosyl-L-methionine + Protein N6-methyl-L-lysine <=> S-Adenosyl-L-homocysteine + Protein N6,N6-dimethyl-L-lysine (R04866, EC 2.1.1.354, 2.1.1.355, 2.1.1.356, 2.1.1.357, 2.1.1.359, 2.1.1.360, 2.1.1.362, 2.1.1.370, 2.1.1.371, 2.1.1.60). Catalysed by [histone H3]-lysine4 N-trimethyltransferase ASH1L: 104034316; [histone H3]-lysine4 N-trimethyltransferase MLL1: KMT2A; [histone H3]-lysine4 N-trimethyltransferase MLL3: KMT2C; [histone H3]-lysine4 N-trimethyltransferase MLL5: KMT2E; [histone H3]-lysine9 N-trimethyltransferase SUV39H: SUV39H2; [histone H3]-lysine9 N-trimethyltransferase EHMT: EHMT1; [histone H3]-lysine4 N-trimethyltransferase SETD1: SETD1B; [histone H3]-lysine36 N-trimethyltransferase: SETD2; [histone H3]-lysine36 N-dimethyltransferase NSD2: NSD2; [histone H3]-lysine4 N-dimethyltransferase / [histone H3]-lysine27 N-dimethyltransferase: NSD3; [histone H3]-lysine4/36 N-trimethyltransferase SMYD: SMYD1, SMYD2; [histone H3]-lysine79 N-trimethyltransferase: DOT1L; [histone H4]-N-methyl-L-lysine20 N-methyltransferase: 104026157; [histone H3]-lysine27 N-trimethyltransferase EZH2: EZH2; [histone H3]-lysine9 N-trimethyltransferase PRDM2: PRDM2; [histone H3]-lysine36 N-dimethyltransferase SETMAR: 104030302; [histone H3]-lysine36 N-dimethyltransferase NSD1: NSD1; [histone H3]-lysine27 N-trimethyltransferase EZH1: EZH1; [histone H3]-lysine9 N-trimethyltransferase SETDB2: SETDB2; calmodulin-lysine N-methyltransferase: CAMKMT.
  Protein N6,N6-dimethyl-L-lysine => Protein N6,N6,N6-trimethyl-L-lysine. S-Adenosyl-L-methionine + Protein N6,N6-dimethyl-L-lysine <=> S-Adenosyl-L-homocysteine + Protein N6,N6,N6-trimethyl-L-lysine (R04867, EC 2.1.1.354, 2.1.1.355, 2.1.1.356, 2.1.1.359, 2.1.1.360, 2.1.1.366, 2.1.1.60). Catalysed by [histone H3]-lysine4 N-trimethyltransferase ASH1L: 104034316; [histone H3]-lysine4 N-trimethyltransferase MLL1: KMT2A; [histone H3]-lysine4 N-trimethyltransferase MLL3: KMT2C; [histone H3]-lysine4 N-trimethyltransferase MLL5: KMT2E; [histone H3]-lysine9 N-trimethyltransferase SUV39H: SUV39H2; [histone H3]-lysine9 N-trimethyltransferase EHMT: EHMT1; [histone H3]-N6,N6-dimethyl-lysine9 N-methyltransferase: SETDB1 (104037271); [histone H3]-lysine4 N-trimethyltransferase SETD1: SETD1B; [histone H3]-lysine36 N-trimethyltransferase: SETD2; [histone H3]-lysine36 N-dimethyltransferase NSD2: NSD2; [histone H3]-lysine4 N-dimethyltransferase / [histone H3]-lysine27 N-dimethyltransferase: NSD3; [histone H3]-lysine4/36 N-trimethyltransferase SMYD: SMYD1, SMYD2; [histone H3]-lysine79 N-trimethyltransferase: DOT1L; [histone H3]-lysine27 N-trimethyltransferase EZH2: EZH2; [histone H3]-lysine9 N-trimethyltransferase PRDM2: PRDM2; [histone H3]-lysine36 N-dimethyltransferase NSD1: NSD1; [histone H3]-lysine27 N-trimethyltransferase EZH1: EZH1; [histone H3]-lysine9 N-trimethyltransferase SETDB2: SETDB2; calmodulin-lysine N-methyltransferase: CAMKMT.
  N6,N6,N6-Trimethyl-L-lysine => (3S)-3-Hydroxy-N6,N6,N6-trimethyl-L-lysine. N6,N6,N6-Trimethyl-L-lysine + 2-Oxoglutarate + Oxygen <=> (3S)-3-Hydroxy-N6,N6,N6-trimethyl-L-lysine + Succinate + CO2 (R03451, EC 1.14.11.8). Catalysed by trimethyllysine dioxygenase: TMLHE (104036531).
  4-Trimethylammoniobutanal => 4-Trimethylammoniobutanoate. 4-Trimethylammoniobutanal + NAD+ + H2O <=> 4-Trimethylammoniobutanoate + NADH + H+ (R03283, EC 1.2.1.3, 1.2.1.47). Catalysed by aldehyde dehydrogenase (NAD+): ALDH2 (104024762), 104029134; aldehyde dehydrogenase family 9 member A1: ALDH9A1 (104033069); aldehyde dehydrogenase family 7 member A1: ALDH7A1.
  4-Trimethylammoniobutanoate => Carnitine. 4-Trimethylammoniobutanoate + 2-Oxoglutarate + Oxygen <=> Carnitine + Succinate + CO2 (R02397, EC 1.14.11.1). Catalysed by gamma-butyrobetaine dioxygenase: BBOX1 (104029044).

The pathway described above: Lysine degradation - Pelecanus crispus (Dalmatian pelican)
KEGG pathway pcri00310
Class: Metabolism > Amino acid metabolism
